Coenzyme A biosynthesis in Paraburkholderia bryophila

Class: Cofactor biosynthesis. Proteins placed by automatic annotation (unreviewed entries).

Sub-pathway: CoA from (R)-pantothenate
Step 1 of 5: pantothenate kinase (EC 2.7.1.33). Genes: coaX (GGD40_002248, A0A7Y9WKU2)
  (R)-pantothenate + ATP = (R)-4'-phosphopantothenate + ADP + H(+) [RHEA:16373]
Step 3 of 5: phosphopantothenoylcysteine decarboxylase (EC 4.1.1.36); phosphopantothenate--cysteine ligase (CTP) (EC 6.3.2.5). Genes: coaBC (GGD40_003353, A0A7Y9WMY3)
  N-[(R)-4-phosphopantothenoyl]-L-cysteine + H(+) = (R)-4'-phosphopantetheine + CO2 [RHEA:16793]
  (R)-4'-phosphopantothenate + L-cysteine + CTP = N-[(R)-4-phosphopantothenoyl]-L-cysteine + CMP + diphosphate + H(+) [RHEA:19397]
Step 4 of 5: pantetheine-phosphate adenylyltransferase (EC 2.7.7.3). Genes: coaD (GGD40_002158, A0A7Y9WKP0)
  (R)-4'-phosphopantetheine + ATP + H(+) = 3'-dephospho-CoA + diphosphate [RHEA:19801]
Step 5 of 5: dephospho-CoA kinase (EC 2.7.1.24). Genes: coaE (GGD40_003006, A0A7Z0B8K8)
  3'-dephospho-CoA + ATP = ADP + CoA + H(+) [RHEA:18245]
